Pathway: Valine, leucine and isoleucine biosynthesis - Pseudolysobacter antarcticus
KEGG pathway xbc00290
Organism: Pseudolysobacter antarcticus (Prokaryotes > Bacteria > other Gammaproteobacteria > Pseudolysobacter)
Projected from a reference pathway through KEGG orthologs, so not all of it need apply to this organism.
Only part of this genome's gene assignments is listed here.
Class: Metabolism > Amino acid metabolism

Valine/isoleucine biosynthesis, pyruvate => valine / 2-oxobutanoate => isoleucine (module M00019, complete in this genome):
Step 1: Pyruvate => (S)-2-Acetolactate. (S)-2-Acetolactate + CO2 <=> 2 Pyruvate (R00226, EC 2.2.1.6). Catalysed by acetolactate synthase I/II/III large subunit: ilvB (ELE36_19780); acetolactate synthase I/III small subunit: ilvN (ELE36_19785).
Step 2: (S)-2-Acetolactate <=> 3-Hydroxy-3-methyl-2-oxobutanoic acid (R05071, EC 1.1.1.86). Catalysed by ketol-acid reductoisomerase: ilvC (ELE36_19775).
Step 3: 3-Hydroxy-3-methyl-2-oxobutanoic acid <=> (R)-2,3-Dihydroxy-3-methylbutanoate. (R)-2,3-Dihydroxy-3-methylbutanoate + NADP+ <=> 3-Hydroxy-3-methyl-2-oxobutanoic acid + NADPH + H+ (R04440, EC 1.1.1.86). Catalysed by ketol-acid reductoisomerase: ilvC.
  Alternative to steps 2-3: (S)-2-Acetolactate => (R)-2,3-Dihydroxy-3-methylbutanoate. (R)-2,3-Dihydroxy-3-methylbutanoate + NADP+ <=> (S)-2-Acetolactate + NADPH + H+ (R04439, EC 1.1.1.86). Catalysed by ketol-acid reductoisomerase: ilvC.
Step 4: (R)-2,3-Dihydroxy-3-methylbutanoate => 3-Methyl-2-oxobutanoic acid. (R)-2,3-Dihydroxy-3-methylbutanoate <=> 3-Methyl-2-oxobutanoic acid + H2O (R04441, EC 4.2.1.9). Catalysed by dihydroxy-acid dehydratase: ilvD (ELE36_19770).
Step 5: 3-Methyl-2-oxobutanoic acid => L-Valine. L-Valine + 2-Oxoglutarate <=> 3-Methyl-2-oxobutanoic acid + L-Glutamate (R01214, EC 2.6.1.42). Catalysed by branched-chain amino acid aminotransferase: ELE36_17035, ELE36_19750.
Step 6: New starting compound: 2-Oxobutanoate => (S)-2-Aceto-2-hydroxybutanoate. Pyruvate + 2-Oxobutanoate <=> (S)-2-Aceto-2-hydroxybutanoate + CO2 (R08648, EC 2.2.1.6). Catalysed by acetolactate synthase I/II/III large subunit: ilvB; acetolactate synthase I/III small subunit: ilvN.
Step 7: (S)-2-Aceto-2-hydroxybutanoate <=> (R)-3-Hydroxy-3-methyl-2-oxopentanoate (R05069, EC 1.1.1.86). Catalysed by ketol-acid reductoisomerase: ilvC.
Step 8: (R)-3-Hydroxy-3-methyl-2-oxopentanoate <=> (R)-2,3-Dihydroxy-3-methylpentanoate. (R)-2,3-Dihydroxy-3-methylpentanoate + NADP+ <=> (R)-3-Hydroxy-3-methyl-2-oxopentanoate + NADPH + H+ (R05068, EC 1.1.1.86). Catalysed by ketol-acid reductoisomerase: ilvC.
Step 9: (R)-2,3-Dihydroxy-3-methylpentanoate => (S)-3-Methyl-2-oxopentanoic acid. (R)-2,3-Dihydroxy-3-methylpentanoate <=> (S)-3-Methyl-2-oxopentanoic acid + H2O (R05070, EC 4.2.1.9). Catalysed by dihydroxy-acid dehydratase: ilvD.
Step 10: (S)-3-Methyl-2-oxopentanoic acid => L-Isoleucine. L-Isoleucine + 2-Oxoglutarate <=> (S)-3-Methyl-2-oxopentanoic acid + L-Glutamate (R02199, EC 2.6.1.42). Catalysed by branched-chain amino acid aminotransferase: ELE36_17035, ELE36_19750.

Leucine biosynthesis, 2-oxoisovalerate => 2-oxoisocaproate (module M00432, complete in this genome):
Step 1: 3-Methyl-2-oxobutanoic acid + Acetyl-CoA => alpha-Isopropylmalate. alpha-Isopropylmalate + CoA <=> Acetyl-CoA + 3-Methyl-2-oxobutanoic acid + H2O (R01213, EC 2.3.3.13). Catalysed by 2-isopropylmalate synthase: ELE36_19745.
Step 2: alpha-Isopropylmalate <=> (2R,3S)-3-Isopropylmalate. alpha-Isopropylmalate <=> 2-Isopropylmaleate + H2O (R03968, EC 4.2.1.33). Catalysed by 3-isopropylmalate/(R)-2-methylmalate dehydratase large subunit: leuC (ELE36_19755); 3-isopropylmalate/(R)-2-methylmalate dehydratase small subunit: leuD (ELE36_19760). Then: (2R,3S)-3-Isopropylmalate <=> 2-Isopropylmaleate + H2O (R04001, EC 4.2.1.33). Catalysed by 3-isopropylmalate/(R)-2-methylmalate dehydratase large subunit: leuC; 3-isopropylmalate/(R)-2-methylmalate dehydratase small subunit: leuD.
Step 3: (2R,3S)-3-Isopropylmalate => 4-Methyl-2-oxopentanoate. (2R,3S)-3-Isopropylmalate + NAD+ <=> (2S)-2-Isopropyl-3-oxosuccinate + NADH + H+ (R04426, EC 1.1.1.85). Catalysed by 3-isopropylmalate dehydrogenase: leuB (ELE36_19765). Then: 4-Methyl-2-oxopentanoate + CO2 <=> (2S)-2-Isopropyl-3-oxosuccinate (R01652). Non-enzymatic.

Isoleucine biosynthesis, pyruvate => 2-oxobutanoate (module M00535, partly present):
Step 1: Pyruvate => (R)-2-Methylmalate. Reaction R07399.
Step 2: (R)-2-Methylmalate => 2-Methylmaleate. (R)-2-Methylmalate <=> 2-Methylmaleate + H2O (R03896, EC 4.2.1.35). Catalysed by 3-isopropylmalate/(R)-2-methylmalate dehydratase large subunit: leuC; 3-isopropylmalate/(R)-2-methylmalate dehydratase small subunit: leuD.
Step 3: 2-Methylmaleate => D-erythro-3-Methylmalate. 2-Methylmaleate + H2O <=> D-erythro-3-Methylmalate (R03898, EC 4.2.1.35). Catalysed by 3-isopropylmalate/(R)-2-methylmalate dehydratase large subunit: leuC; 3-isopropylmalate/(R)-2-methylmalate dehydratase small subunit: leuD.
Step 4: D-erythro-3-Methylmalate => 2-Oxobutanoate. 2-Oxobutanoate + CO2 + NADH + H+ <=> D-erythro-3-Methylmalate + NAD+ (R00994, EC 1.1.1.85). Catalysed by 3-isopropylmalate dehydrogenase: leuB.

Further reactions:
  L-Threonine => 2-Oxobutanoate. L-Threonine <=> 2-Oxobutanoate + Ammonia (R00996, EC 4.3.1.19). Catalysed by threonine dehydratase: ilvA (ELE36_06150), ELE36_19410.
  3-Methyl-2-oxobutanoic acid <=> L-Valine. L-Valine + Pyruvate <=> 3-Methyl-2-oxobutanoic acid + L-Alanine (R01215, EC 2.6.1.66). Catalysed by alanine-synthesizing transaminase: ELE36_01745.
  3-Methyl-2-oxobutanoic acid => L-Valine. L-Valine + H2O + NAD+ <=> 3-Methyl-2-oxobutanoic acid + Ammonia + NADH + H+ (R01434, EC 1.4.1.9). Catalysed by leucine dehydrogenase: ELE36_08955.
  (S)-3-Methyl-2-oxopentanoic acid => L-Isoleucine. L-Isoleucine + NAD+ + H2O <=> (S)-3-Methyl-2-oxopentanoic acid + Ammonia + NADH + H+ (R02196, EC 1.4.1.9). Catalysed by leucine dehydrogenase: ELE36_08955.
  L-Leucine <=> 4-Methyl-2-oxopentanoate. L-Leucine + H2O + NAD+ <=> 4-Methyl-2-oxopentanoate + Ammonia + NADH + H+ (R01088, EC 1.4.1.9). Catalysed by leucine dehydrogenase: ELE36_08955.
  L-Leucine <=> 4-Methyl-2-oxopentanoate. L-Leucine + 2-Oxoglutarate <=> 4-Methyl-2-oxopentanoate + L-Glutamate (R01090, EC 2.6.1.42). Catalysed by branched-chain amino acid aminotransferase: ELE36_17035, ELE36_19750.

Modules complete in this genome:
  Valine/isoleucine biosynthesis, pyruvate => valine / 2-oxobutanoate => isoleucine (M00019)
  Isoleucine biosynthesis, threonine => 2-oxobutanoate => isoleucine (M00570)
  Leucine biosynthesis, 2-oxoisovalerate => 2-oxoisocaproate (M00432)
